# Methylomonas stagni CM2

Carbohydrate-active enzymes of this genome, by CAZy family (locus or protein name [GenBank protein]).
Taxonomy ID: 3417647
Lineage: cellular organisms; Bacteria; Pseudomonadati; Pseudomonadota; Gammaproteobacteria; Methylococcales; Methylococcaceae; Methylomonas
Glycoside Hydrolases (GH) in 36 proteins; GlycosylTransferases (GT) in 73 proteins; Carbohydrate Esterases (CE) in 2 proteins; Carbohydrate-Binding Modules (CBM) in 4 proteins

GH3 (2): ACP4CD_02415 [XSR76522.1]; ACP4CD_03830 (NagZ) [XSR76794.1]
GH5 (1): ACP4CD_05495 [XSR77104.1]
GH13 (3): ACP4CD_02210 [XSR76483.1]; ACP4CD_05500 [XSR77105.1]; ACP4CD_17295 [XSR75003.1]
GH17 (2): ACP4CD_17090 [XSR74962.1]; ACP4CD_09710 [XSR77894.1]
GH17+GT2 (1): ACP4CD_18385 [XSR75204.1]
GH19 (1): ACP4CD_09035 [XSR77764.1]
GH23 (5): ACP4CD_05305 [XSR77071.1]; ACP4CD_12390 [XSR74095.1]; ACP4CD_16565 [XSR74865.1]; ACP4CD_20205 [XSR75545.1]; ACP4CD_14590 [XSR74504.1]
GH23+CBM50+CBM50+CBM50 (1): ACP4CD_09455 [XSR77846.1]
GH24 (1): ACP4CD_15275 [XSR74628.1]
GH30 (1): ACP4CD_09635 [XSR77881.1]
GH39 (1): ACP4CD_00150 [XSR76097.1]
GH57 (3): ACP4CD_21505 (fragment) [XSR75780.1]; ACP4CD_12720 [XSR74155.1]; ACP4CD_21510 (fragment) [XSR75781.1]
GH73 (1): ACP4CD_14515 (FlgJ) [XSR74490.1]
GH77 (1): ACP4CD_21515 (MalQ) [XSR75782.1]
GH103 (2): ACP4CD_16540 (MltB) [XSR74862.1]; ACP4CD_14530 (MltB) [XSR74493.1]
GH108 (1): ACP4CD_10335 [XSR78016.1]
GH141 (1): ACP4CD_13625 (fragment) [XSR74318.1]
GH161 (1): ACP4CD_08335 [XSR77637.1]
GHnc (2): ACP4CD_18700 [XSR75263.1]; ACP4CD_18530 [XSR75230.1]
GT1 (2): ACP4CD_13875 [XSR74366.1]; ACP4CD_11520 (fragment) [XSR78237.1]
GT2 (20): ACP4CD_04400 [XSR76900.1]; ACP4CD_00545 [XSR76170.1]; ACP4CD_14660 (fragment) [XSR74518.1]; ACP4CD_00125 [XSR76093.1]; ACP4CD_04390 [XSR76898.1]; ACP4CD_13665 [XSR74326.1]; ACP4CD_03280 [XSR76687.1]; ACP4CD_20090 [XSR75524.1]; ACP4CD_08930 [XSR77743.1]; ACP4CD_14655 (fragment) [XSR74517.1]; ACP4CD_18210 [XSR75171.1]; ACP4CD_14650 (fragment) [XSR74516.1]; ACP4CD_01075 [XSR76269.1]; ACP4CD_20085 [XSR75523.1]; ACP4CD_21735 [XSR75821.1]; ACP4CD_03270 (fragment) [XSR76685.1]; ACP4CD_22925 [XSR76037.1]; ACP4CD_07580 [XSR77493.1]; ACP4CD_02280 [XSR76496.1]; ACP4CD_22705 [XSR75998.1]
GT4 (25): ACP4CD_13105 [XSR74228.1]; ACP4CD_04385 (fragment) [XSR76897.1]; ACP4CD_04375 [XSR76895.1]; ACP4CD_08035 [XSR77580.1]; ACP4CD_04410 [XSR76902.1]; ACP4CD_20415 [XSR75584.1]; ACP4CD_22610 [XSR75981.1]; ACP4CD_21740 [XSR75822.1]; ACP4CD_00155 [XSR76098.1]; ACP4CD_20385 [XSR75578.1]; ACP4CD_00160 [XSR76099.1]; ACP4CD_04395 [XSR76899.1]; ACP4CD_13795 [XSR74351.1]; ACP4CD_05515 (fragment) [XSR77108.1]; ACP4CD_07585 [XSR77494.1]; ACP4CD_20420 [XSR75585.1]; ACP4CD_13750 [XSR74343.1]; ACP4CD_13780 [XSR74348.1]; ACP4CD_00145 [XSR76096.1]; ACP4CD_05520 (fragment) [XSR77109.1]; ACP4CD_13770 [XSR74347.1]; ACP4CD_08040 [XSR77581.1]; ACP4CD_13775 (fragment) [XSR78328.1]; ACP4CD_13675 (fragment) [XSR74328.1]; ACP4CD_20080 [XSR75522.1]
GT5 (1): ACP4CD_21490 (GlgA) [XSR75777.1]
GT9 (1): ACP4CD_14635 [XSR74513.1]
GT9+GT9 (1): ACP4CD_12980 (WaaF) [XSR74204.1]
GT19 (1): ACP4CD_01155 (LpxB) [XSR76283.1]
GT25 (1): ACP4CD_14640 [XSR74514.1]
GT26 (1): ACP4CD_13655 [XSR74324.1]
GT28 (1): ACP4CD_18600 (MurG) [XSR75243.1]
GT30 (1): ACP4CD_02595 (WaaA) [XSR76556.1]
GT35 (1): ACP4CD_09375 [XSR77830.1]
GT41 (2): ACP4CD_13185 [XSR74244.1]; ACP4CD_19220 [XSR75359.1]
GT51 (4): ACP4CD_15200 [XSR74614.1]; ACP4CD_02345 (MrcB) [XSR76509.1]; ACP4CD_16245 (MtgA) [XSR74809.1]; ACP4CD_11410 [XSR78216.1]
GT81 (1): ACP4CD_05480 [XSR77102.1]
GT84+GH189+GH94 (1): ACP4CD_05780 [XSR77153.1]
GT92 (1): ACP4CD_12070 [XSR74032.1]
GT119 (2): ACP4CD_18605 (FtsW) [XSR75244.1]; ACP4CD_14535 (RodA) [XSR74494.1]
GTnc (5): ACP4CD_13660 (fragment) [XSR74325.1]; ACP4CD_12075 [XSR74033.1]; ACP4CD_20380 [XSR75577.1]; ACP4CD_13130 [XSR74233.1]; ACP4CD_08935 [XSR77744.1]
CE4+GH153 (1): ACP4CD_04335 (PgaB) [XSR76888.1]
CE11 (1): ACP4CD_18565 (LpxC) [XSR75236.1]
CBM48+GH13 (2): ACP4CD_21495 (GlgB) [XSR75778.1]; ACP4CD_12710 (GlgX) (fragment) [XSR74153.1]
CBM50 (1): ACP4CD_02380 [XSR76515.1]